Glycogen metabolism in Pampusana beccarii

Class: Glycan biosynthesis. Proteins placed by automatic annotation (unreviewed entries).

Other members. Genes: Phka1 (ALOBEC_R09393, A0A7L4FQI4), Phka2 (ALOBEC_R11289, A0A7L4G086), Phkb (ALOBEC_R14853, A0A7L4G4J7)
